Peptidoglycan biosynthesis in endosymbiont of Bathymodiolus septemdierum str. Myojin knoll

Class: Cell wall biogenesis. Proteins placed by automatic annotation (unreviewed entries).

Member: D-alanine--D-alanine ligase (EC 6.3.2.4). Genes: ddl (BSEPE_1113, A0A0P0US52)
  2 D-alanine + ATP = D-alanyl-D-alanine + ADP + phosphate + H(+) [RHEA:11224]
Member: UDP-N-acetylmuramate dehydrogenase (EC 1.3.1.98). Genes: murB (BSEPE_1112, A0A0P0USM4)
  UDP-N-acetyl-alpha-D-muramate + NADP(+) = UDP-N-acetyl-3-O-(1-carboxyvinyl)-alpha-D-glucosamine + NADPH + H(+) [RHEA:12248]
Member: UDP-N-acetylmuramoyl-L-alanine--D-glutamate ligase (EC 6.3.2.9). Genes: murD (BSEPE_1124, A0A0P0USL0)
  UDP-N-acetyl-alpha-D-muramoyl-L-alanine + D-glutamate + ATP = UDP-N-acetyl-alpha-D-muramoyl-L-alanyl-D-glutamate + ADP + phosphate + H(+) [RHEA:16429]
Member: UDP-N-acetylglucosamine 1-carboxyvinyltransferase (EC 2.5.1.7). Genes: murA (BSEPE_0809, A0A0P0URP2)
  phosphoenolpyruvate + UDP-N-acetyl-alpha-D-glucosamine = UDP-N-acetyl-3-O-(1-carboxyvinyl)-alpha-D-glucosamine + phosphate [RHEA:18681]
Member: UDP-N-acetylmuramate--L-alanine ligase (EC 6.3.2.8). Genes: murC (BSEPE_1111, A0A0P0USG1)
  UDP-N-acetyl-alpha-D-muramate + L-alanine + ATP = UDP-N-acetyl-alpha-D-muramoyl-L-alanine + ADP + phosphate + H(+) [RHEA:23372]
Member: UDP-N-acetylmuramoyl-L-alanyl-D-glutamate--2,6-diaminopimelate ligase (EC 6.3.2.13). Genes: murE (BSEPE_0261, A0A0P0UQI6)
  UDP-N-acetyl-alpha-D-muramoyl-L-alanyl-D-glutamate + meso-2,6-diaminopimelate + ATP = UDP-N-acetyl-alpha-D-muramoyl-L-alanyl-gamma-D-glutamyl-meso-2,6-diaminopimelate + ADP + phosphate + H(+) [RHEA:23676]
Member: peptidoglycan glycosyltransferase (EC 2.4.99.28). Genes: rodA (BSEPE_0544, A0A0P0UR85)
  [GlcNAc-(1->4)-Mur2Ac(oyl-L-Ala-gamma-D-Glu-L-Lys-D-Ala-D-Ala)](n)-di-trans,octa-cis-undecaprenyl diphosphate + beta-D-GlcNAc-(1->4)-Mur2Ac(oyl-L-Ala-gamma-D-Glu-L-Lys-D-Ala-D-Ala)-di-trans,octa-cis-undecaprenyl diphosphate = [GlcNAc-(1->4)-Mur2Ac(oyl-L-Ala-gamma-D-Glu-L-Lys-D-Ala-D-Ala)](n+1)-di-trans,octa-cis-undecaprenyl diphosphate + di-trans,octa-cis-undecaprenyl diphosphate + H(+) [RHEA:23708]
Member: UDP-N-acetylmuramoyl-tripeptide--D-alanyl-D-alanine ligase (EC 6.3.2.10). Genes: murF (BSEPE_0260, A0A0P0UQE9)
  D-alanyl-D-alanine + UDP-N-acetyl-alpha-D-muramoyl-L-alanyl-gamma-D-glutamyl-meso-2,6-diaminopimelate + ATP = UDP-N-acetyl-alpha-D-muramoyl-L-alanyl-gamma-D-glutamyl-meso-2,6-diaminopimeloyl-D-alanyl-D-alanine + ADP + phosphate + H(+) [RHEA:28374]
Member: phospho-N-acetylmuramoyl-pentapeptide-transferase (EC 2.7.8.13). Genes: mraY (BSEPE_1173, A0A0P0USC4)
  UDP-N-acetyl-alpha-D-muramoyl-L-alanyl-gamma-D-glutamyl-meso-2,6-diaminopimeloyl-D-alanyl-D-alanine + di-trans,octa-cis-undecaprenyl phosphate = di-trans,octa-cis-undecaprenyl diphospho-N-acetyl-alpha-D-muramoyl-L-alanyl-D-glutamyl-meso-2,6-diaminopimeloyl-D-alanyl-D-alanine + UMP [RHEA:28386]
Member: undecaprenyldiphospho-muramoylpentapeptide beta-N-acetylglucosaminyltransferase (EC 2.4.1.227). Genes: murG (BSEPE_0955, A0A0P0URQ3)
  di-trans,octa-cis-undecaprenyl diphospho-N-acetyl-alpha-D-muramoyl-L-alanyl-D-glutamyl-meso-2,6-diaminopimeloyl-D-alanyl-D-alanine + UDP-N-acetyl-alpha-D-glucosamine = di-trans,octa-cis-undecaprenyl diphospho-[N-acetyl-alpha-D-glucosaminyl-(1->4)]-N-acetyl-alpha-D-muramoyl-L-alanyl-D-glutamyl-meso-2,6-diaminopimeloyl-D-alanyl-D-alanine + UDP + H(+) [RHEA:31227]
Other members. Genes: mviN (BSEPE_0904, A0A0N7KBF8), dacC (BSEPE_0542, A0A0P0UR32), mrdA (BSEPE_0575, A0A0P0URB3), BSEPE_0581 (A0A0P0URJ9)
